Organism: Digitaria exilis
Source: MapMan bin assignment (PLAZA 5.0)

Genes assigned to this bin (2):
- Dexi7A01G0010570
- Dexi7B01G0011400

MapMan bin: Lipid metabolism > lipid degradation > fatty acid degradation > glyoxylate cycle > malate synthase
Identifier: 5.7.3.6.4
Parent bin: Lipid metabolism > lipid degradation > fatty acid degradation > glyoxylate cycle
